Cysteine and methionine metabolism - Tessaracoccus flavescens
KEGG pathway tfa00270
Organism: Tessaracoccus flavescens (Prokaryotes > Bacteria > Actinomycetota > Tessaracoccus)
Genes are placed on KEGG's reference pathway by orthology. The organism may not use every step.
Class: Metabolism > Amino acid metabolism

[Methionine biosynthesis, aspartate => homoserine => methionine (module M00017, complete in this genome)]
(1) L-Aspartate => 4-Phospho-L-aspartate. ATP + L-Aspartate <=> ADP + 4-Phospho-L-aspartate (R00480, EC 2.7.2.4). Catalysed by aspartate kinase: BW733_05785.
(2) 4-Phospho-L-aspartate => L-Aspartate 4-semialdehyde. L-Aspartate 4-semialdehyde + Orthophosphate + NADP+ <=> 4-Phospho-L-aspartate + NADPH + H+ (R02291, EC 1.2.1.11). Catalysed by aspartate-semialdehyde dehydrogenase: BW733_04615.
(3) L-Aspartate 4-semialdehyde <=> L-Homoserine. L-Homoserine + NAD+ <=> L-Aspartate 4-semialdehyde + NADH + H+ (R01773, EC 1.1.1.3). Catalysed by homoserine dehydrogenase: BW733_15780. Alternatively: L-Homoserine + NADP+ <=> L-Aspartate 4-semialdehyde + NADPH + H+ (R01775, EC 1.1.1.3). Catalysed by homoserine dehydrogenase: BW733_15780.
(4) L-Homoserine <=> O-Succinyl-L-homoserine. Succinyl-CoA + L-Homoserine <=> CoA + O-Succinyl-L-homoserine (R01777, EC 2.3.1.46). Catalysed by homoserine O-acetyltransferase/O-succinyltransferase: BW733_16890.
(5) O-Succinyl-L-homoserine => L-Cystathionine. O-Succinyl-L-homoserine + L-Cysteine <=> L-Cystathionine + Succinate (R03260, EC 2.5.1.48). Catalysed by cystathionine gamma-synthase: BW733_11180.
(6) From the product of step 3: L-Homoserine => O-Phospho-L-homoserine. ATP + L-Homoserine <=> ADP + O-Phospho-L-homoserine (R01771, EC 2.7.1.39). Catalysed by homoserine kinase: BW733_15785.
(7) O-Phospho-L-homoserine => L-Cystathionine. Reaction R13363. No gene is listed for this step.
(8) L-Cystathionine => L-Homocysteine. L-Cystathionine + H2O <=> L-Homocysteine + Ammonia + Pyruvate (R01286, EC 4.4.1.13). Catalysed by cysteine-S-conjugate beta-lyase: BW733_04060, BW733_05740.
(9) L-Homocysteine => L-Methionine. 5-Methyltetrahydrofolate + L-Homocysteine <=> Tetrahydrofolate + L-Methionine (R00946, EC 2.1.1.13). Catalysed by 5-methyltetrahydrofolate--homocysteine methyltransferase: BW733_16935.

[Cysteine biosynthesis, serine => cysteine (module M00021, complete in this genome)]
(1) L-Serine <=> O-Acetyl-L-serine. L-Serine + Acetyl-CoA <=> O-Acetyl-L-serine + CoA (R00586, EC 2.3.1.30). Catalysed by serine O-acetyltransferase: BW733_12590.
(2) O-Acetyl-L-serine + Hydrogen sulfide => L-Cysteine. O-Acetyl-L-serine + Hydrogen sulfide <=> L-Cysteine + Acetate (R00897, EC 2.5.1.47). Catalysed by cysteine synthase: BW733_13095.

[Methionine degradation (module M00035, partly present)]
(1) L-Methionine => S-Adenosyl-L-methionine. Orthophosphate + Diphosphate + S-Adenosyl-L-methionine <=> ATP + L-Methionine + H2O (R00177, EC 2.5.1.6). Catalysed by S-adenosylmethionine synthetase: BW733_16465.
(2) S-Adenosyl-L-methionine => S-Adenosyl-L-homocysteine. S-Adenosyl-L-methionine + DNA cytosine <=> S-Adenosyl-L-homocysteine + 5-Methylcytosine in DNA (R04858, EC 2.1.1.37). Catalysed by DNA (cytosine-5)-methyltransferase 1: BW733_11585.
(3) S-Adenosyl-L-homocysteine => L-Homocysteine. S-Adenosyl-L-homocysteine + H2O <=> Adenosine + L-Homocysteine (R00192, EC 3.13.2.1). Catalysed by adenosylhomocysteinase: BW733_13590.
(4) L-Serine + L-Homocysteine => L-Cystathionine. Reaction R01290. No gene is listed for this step.

[Further reactions]
- 4-Methylthio-2-oxobutanoic acid => L-Methionine. 4-Methylthio-2-oxobutanoic acid + L-Glutamate <=> L-Methionine + 2-Oxoglutarate (R07396, EC 2.6.1.57). Catalysed by aromatic-amino-acid transaminase: BW733_15545.
- Methanethiol => L-Methionine. O-Acetyl-L-homoserine + Methanethiol <=> L-Methionine + Acetate (R00651, EC 2.5.1.49). Catalysed by O-acetylhomoserine (thiol)-lyase: BW733_16870.
- L-Homoserine => O-Acetyl-L-homoserine. Acetyl-CoA + L-Homoserine <=> CoA + O-Acetyl-L-homoserine (R01776, EC 2.3.1.31). Catalysed by homoserine O-acetyltransferase/O-succinyltransferase: BW733_16890.
- O-Acetyl-L-homoserine => L-Homocysteine. O-Acetyl-L-homoserine + Hydrogen sulfide <=> L-Homocysteine + Acetate (R01287, EC 2.5.1.49). Catalysed by O-acetylhomoserine (thiol)-lyase: BW733_16870.
- O-Acetyl-L-homoserine => L-Homocysteine. O-Acetyl-L-homoserine + Thiosulfate + Thioredoxin + H+ <=> L-Homocysteine + Sulfite + Thioredoxin disulfide + Acetate (R02026). Catalysed by cystathionine gamma-synthase: BW733_11180; O-acetylhomoserine (thiol)-lyase: BW733_16870.
- O-Acetyl-L-homoserine => L-Cystathionine. O-Acetyl-L-homoserine + L-Cysteine <=> L-Cystathionine + Acetate (R03217, EC 2.5.1.48). Catalysed by cystathionine gamma-synthase: BW733_11180.
- O-Succinyl-L-homoserine => 2-Oxobutanoate. O-Succinyl-L-homoserine + H2O <=> 2-Oxobutanoate + Succinate + Ammonia (R00999, EC 2.5.1.48). Catalysed by cystathionine gamma-synthase: BW733_11180.
- 2-Oxobutanoate <=> (S)-2-Aminobutanoate. (S)-2-Aminobutanoate + 2-Oxoglutarate <=> 2-Oxobutanoate + L-Glutamate (R10991, EC 2.6.1.42). Catalysed by branched-chain amino acid aminotransferase: BW733_09565, BW733_13015.
- O-Succinyl-L-homoserine => L-Homocysteine. O-Succinyl-L-homoserine + Hydrogen sulfide <=> L-Homocysteine + Succinate (R01288, EC 2.5.1.48). Catalysed by cystathionine gamma-synthase: BW733_11180.
- L-Cysteine <=> Pyruvate. L-Cysteine + H2O <=> Hydrogen sulfide + Pyruvate + Ammonia (R00782, EC 4.4.1.13). Catalysed by cysteine-S-conjugate beta-lyase: BW733_04060, BW733_05740.
- Mercaptopyruvate => 3-Mercaptolactate. 3-Mercaptolactate + NAD+ <=> Mercaptopyruvate + NADH + H+ (R03104, EC 1.1.1.27). Catalysed by L-lactate dehydrogenase: BW733_05610.
- Mercaptopyruvate => Pyruvate. Mercaptopyruvate + Thioredoxin <=> Hydrogen sulfide + Pyruvate + Thioredoxin disulfide (R03105, EC 2.8.1.2). Catalysed by thiosulfate/3-mercaptopyruvate sulfurtransferase: BW733_15425.
- L-Cysteine <=> D-Cysteine (R00903, EC 5.1.1.10). Catalysed by amino-acid racemase: BW733_03870.
- L-Cystine => Thiocysteine. L-Cystine + H2O <=> Pyruvate + Ammonia + Thiocysteine (R02408, EC 4.4.1.13). Catalysed by cysteine-S-conjugate beta-lyase: BW733_04060, BW733_05740.
- L-Serine => Dehydroalanine. L-Serine <=> Dehydroalanine + H2O (R00590, EC 4.3.1.17). Catalysed by L-serine dehydratase: BW733_06715.
- O-Phospho-L-serine <=> 3-Phosphonooxypyruvate. O-Phospho-L-serine + 2-Oxoglutarate <=> 3-Phosphonooxypyruvate + L-Glutamate (R04173, EC 2.6.1.52). Catalysed by phosphoserine aminotransferase: BW733_11350.
- 3-Phosphonooxypyruvate <=> 3-Phospho-D-glycerate. 3-Phospho-D-glycerate + NAD+ <=> 3-Phosphonooxypyruvate + NADH + H+ (R01513, EC 1.1.1.95). Catalysed by D-3-phosphoglycerate dehydrogenase / 2-oxoglutarate reductase: BW733_15695.
- O-Phospho-L-serine => L-Cysteine. O-Phospho-L-serine + Hydrogen sulfide <=> L-Cysteine + Orthophosphate (R07274, EC 2.5.1.47). Catalysed by cysteine synthase: BW733_13095.
- (2R)-3-Sulfolactate <=> 3-Sulfopyruvate. (2R)-3-Sulfolactate + NAD+ <=> 3-Sulfopyruvate + NADH + H+ (R07136, EC 1.1.1.37). Catalysed by malate dehydrogenase: BW733_13245.

[Modules complete in this genome]
- Cysteine biosynthesis, serine => cysteine (M00021)
- Methionine biosynthesis, aspartate => homoserine => methionine (M00017)
